Phosphatidylserine biosynthesis in Muntiacus reevesi

Class: Phospholipid metabolism. Proteins placed by automatic annotation (unreviewed entries).

Member: L-serine-phosphatidylethanolamine phosphatidyltransferase (EC 2.7.8.29). Genes: FD755_011746 (A0A5N3XU07)
  a 1,2-diacyl-sn-glycero-3-phosphoethanolamine + L-serine = a 1,2-diacyl-sn-glycero-3-phospho-L-serine + ethanolamine [RHEA:27606]
  1-(1Z-octadecenyl)-2-(5Z,8Z,11Z,14Z- eicosatetraenoyl)-sn-glycero-3-phosphoethanolamine + L-serine = 1-(1Z-octadecenyl)-2-(5Z,8Z,11Z,14Z-eicosatetraenoyl)-sn-glycero-3-phospho-L-serine + ethanolamine [RHEA:41604]
  1-hexadecanoyl-2-(4Z,7Z,10Z,13Z,16Z,19Z-docosahexaenoyl)-sn-glycero-3-phosphoethanolamine + L-serine = 1-hexadecanoyl-2-(4Z,7Z,10Z,13Z,16Z,19Z-docosahexaenoyl)-sn-glycero-3-phosphoserine + ethanolamine [RHEA:41488]
  1-octadecanoyl-2-(4Z,7Z,10Z,13Z,16Z,19Z-docosahexaenoyl)-sn-glycero-3-phosphoethanolamine + L-serine = 1-octadecanoyl-2-(4Z,7Z,10Z,13Z,16Z,19Z-docosahexaenoyl)-sn-glycero-3-phosphoserine + ethanolamine [RHEA:41492]
  1-hexadecanoyl-2-(9Z-octadecenoyl)-sn-glycero-3-phosphoethanolamine + L-serine = 1-hexadecanoyl-2-(9Z-octadecenoyl)-sn-glycero-3-phospho-L-serine + ethanolamine [RHEA:41484]
  1-(1Z-octadecenyl)-2-(4Z,7Z,10Z,13Z,16Z,19Z-docosahexaenoyl)-sn-glycero-3-phosphoethanolamine + L-serine = 1-(1Z-octadecenyl)-2-(4Z,7Z,10Z,13Z,16Z,19Z-docosahexaenoyl)-sn-glycero-3-phospho-L-serine + ethanolamine [RHEA:41496]
  1-octadecanoyl-2-(9Z-octadecenoyl)-sn-glycero-3-phosphoethanolamine + L-serine = 1-octadecanoyl-2-(9Z-octadecenoyl)-sn-glycero-3-phospho-L-serine + ethanolamine [RHEA:40795]
  1-(1Z-octadecenyl)-2-(9Z-octadecenoyl)-sn-glycero-3-phosphoethanolamine + L-serine = 1-(1Z-octadecenyl)-2-(9Z-octadecenoyl)-sn-glycero-3-phospho-L-serine + ethanolamine [RHEA:41600]
  1-octadecanoyl-2-(5Z,8Z,11Z,14Z)-eicosatetraenoyl-sn-glycero-3-phosphoethanolamine + L-serine = 1-octadecanoyl-2-(5Z,8Z,11Z,14Z)-eicosatetraenoyl-sn-glycero-3-phosphoserine + ethanolamine [RHEA:41500]
Member: L-serine-phosphatidylethanolamine phosphatidyltransferase (EC 2.7.8.29). Genes: FD755_016407 (A0A5N3XBW1)
  a 1,2-diacyl-sn-glycero-3-phosphoethanolamine + L-serine = a 1,2-diacyl-sn-glycero-3-phospho-L-serine + ethanolamine [RHEA:27606]
  a 1,2-diacyl-sn-glycero-3-phosphocholine + L-serine = a 1,2-diacyl-sn-glycero-3-phospho-L-serine + choline [RHEA:45088]
